Organism: Actinokineospora spheciospongiae. Proteins placed by automatic annotation (unreviewed entries).

Sub-pathway: acetyl-CoA from acetate
Step 1 of 2: acetate kinase (EC 2.7.2.1). Genes: ackA (UO65_1434, W7IQS3)
  acetate + ATP = acetyl phosphate + ADP [RHEA:11352]

Pathway: acetyl-CoA biosynthesis (metabolic intermediate biosynthesis) in Actinokineospora spheciospongiae.
